Methylamine degradation in Silicimonas algicola

Class: One-carbon metabolism. Proteins placed by automatic annotation (unreviewed entries).

Other members. Genes: C8D95_103342 (A0A316G843)
